Organism: Phyllostachys edulis
Source: MapMan bin assignment (PLAZA 5.0)

Genes assigned to this bin (2):
- PH02Gene40346
- PH02Gene20961

MapMan bin: Vesicle trafficking > post-Golgi trafficking > clathrin coated vesicle (CCV) machinery > AP-4 vacuole cargo adaptor complex > large subunit beta (AP4B)
Identifier: 22.3.1.5.2
Parent bin: Vesicle trafficking > post-Golgi trafficking > clathrin coated vesicle (CCV) machinery > AP-4 vacuole cargo adaptor complex
